# development > multitarget > target of rapamycin;cell > cycle

Organism: Chlamydomonas reinhardtii
Source: MapMan bin assignment (MapMan 3, JGI v5.5)

Genes assigned to this bin (1):
- CHLRE_10g467200v5 (uncharacterized protein)

Parent bin: development > multitarget > target of rapamycin;cell
